Clusters of the STRING functional association network
Organism: Actinomadura madurae
Each line gives the genes, then the name.

SFN31563.1 (DNA-binding transcriptional regulator, CsgD family); SFN61231.1 (Regulatory protein, luxR family); SFO12939.1 (Regulatory protein, luxR family); SFO16979.1 (Regulatory protein, luxR family); SFO17283.1 (Regulatory protein, luxR family); SFO34457.1 (Regulatory protein, luxR family); SFO58444.1 (Hypothetical protein); SFO63302.1 (Regulatory protein, luxR family); SFP61014.1 (Regulatory protein, luxR family); SFQ15325.1 (Regulatory protein, luxR family); SFQ32892.1 (Regulatory protein, luxR family) -> Orc1-like, AAA ATPase domain, and Helix_turn_helix, Lux Regulon
SFN31563.1 (DNA-binding transcriptional regulator, CsgD family); SFO16979.1 (Regulatory protein, luxR family); SFO17283.1 (Regulatory protein, luxR family); SFO34457.1 (Regulatory protein, luxR family); SFP61014.1 (Regulatory protein, luxR family) -> Orc1-like, AAA ATPase domain, and Domain present in phytochromes and cGMP-specific phosphodiesterases.
SFN61231.1 (Regulatory protein, luxR family); SFO12939.1 (Regulatory protein, luxR family); SFO58444.1 (Hypothetical protein); SFQ15325.1 (Regulatory protein, luxR family); SFQ32892.1 (Regulatory protein, luxR family) -> Cyclase activity, and Helix_turn_helix, Lux Regulon
SFN04925.1 (Diguanylate cyclase (GGDEF) domain-containing protein); SFO66728.1 (HD domain-containing protein); SFO66747.1 (HD domain-containing protein); SFO89062.1 (Diguanylate cyclase (GGDEF) domain-containing protein); SFP47756.1 (MHYT domain-containing protein, NO-binding membrane sensor); SFP96855.1 (EAL domain, c-di-GMP-specific phosphodiesterase class I (or its enzyma) -> HD-GYP domain, and EAL domain
kdpA (K+-transporting ATPase ATPase A chain); kdpB (K+-transporting ATPase ATPase B chain); kdpC (K+-transporting ATPase ATPase C chain); SFP56811.1 (Two-component system, OmpR family, KDP operon response regulator KdpE); SFP56840.1 (Osmosensitive K+ channel signal transduction histidine kinase) -> P-type ion transporter activity, and Ion channel
SFN24369.1 (Hypothetical protein); SFN81229.1 (Hypothetical protein); SFO48785.1 (RNA polymerase, sigma 37 subunit, RpsB/SigB); SFP08850.1 (Hypothetical protein); SFP35751.1 (GAF domain-containing protein); SFP66772.1 (Hypothetical protein); SFQ18516.1 (Hypothetical protein) -> Mixed, incl. Taxis, and Cell projection assembly
SFP31513.1 (fatty-acyl-CoA synthase); SFP31537.1 (enoyl-CoA hydratase); SFP31558.1 (Crotonobetainyl-CoA:carnitine CoA-transferase CaiB); SFP31588.1 (Enoyl-CoA hydratase/carnithine racemase); SFP31606.1 (hydroxymethylglutaryl-CoA lyase) -> HMG-CoA lyase, and Geraniol degradation
SFO16122.1 (Protein of unknown function); SFO16172.1 (Hypothetical protein); SFO16203.1 (Regulatory protein, luxR family); SFO16227.1 (AAA ATPase domain-containing protein); SFO16254.1 (Regulatory protein, luxR family) -> Orc1-like, AAA ATPase domain, and Protein of unknown function DUF2637
SFN30428.1 (VTC domain-containing protein); SFN30448.1 (Protein of unknown function); SFN30466.1 (Hypothetical protein); SFN30493.1 (Signal transduction histidine kinase); SFN30517.1 (DNA-binding response regulator, OmpR family, contains REC and winged-h) -> Triphosphatase activity, and Two-component regulatory system
SFN19572.1 (Signal transduction histidine kinase); SFN19598.1 (DNA-binding response regulator, NarL/FixJ family, contains REC and HTH); SFN19620.1 (TIGR04222 domain-containing protein); SFN19639.1 (Hypothetical protein); SFN19662.1 (Hypothetical protein) -> Mixed, incl. Ser/Gly rich, Cys interspersed, C-terminal domain, and Oxidoreductase activity, acting on a sulfur group of donors, quinone or similar compound as acceptor
SFO84939.1 (DNA-binding response regulator, NarL/FixJ family, contains REC and HTH); SFO84967.1 (Histidine kinase); SFO84992.1 (Drug resistance transporter, EmrB/QacA subfamily); SFO85020.1 (Cupin domain-containing protein); SFO85044.1 (ATP-binding cassette, subfamily B); SFO85068.1 (ATP-binding cassette, subfamily B) -> Mixed, incl. Type 1 protein exporter, and Cupin domain
SFP76268.1 (DNA-binding response regulator, NarL/FixJ family, contains REC and HTH); SFP76362.1 (Hypothetical protein); SFP76398.1 (DNA-binding transcriptional regulator, AcrR family); SFP76435.1 (Streptogramin lyase); SFP76470.1 (Hypothetical protein) -> Mixed, incl. Antibiotic catabolic process, and Transcription cis-regulatory region binding
SFN15200.1 (DNA-binding transcriptional regulator, MerR family); SFO11902.1 (DNA-binding transcriptional regulator, MerR family); SFO14896.1 (DNA-binding transcriptional regulator, MerR family); SFO08471.1 (Hypothetical protein); SFO08497.1 (DNA-binding transcriptional regulator, MerR family); SFO21632.1 (Uncharacterized membrane protein YccF, DUF307 family); SFO21660.1 (Thioredoxin); SFO21687.1 (DNA-binding transcriptional regulator, MerR family); SFO21748.1 (TIGR03083 family protein); SFO34076.1 (DNA-binding transcriptional regulator, MerR family); SFO34107.1 (Polysaccharide deacetylase); SFO91636.1 (DNA-binding transcriptional regulator, MerR family); SFO92572.1 (DNA-binding transcriptional regulator, MerR family); SFO92598.1 (Hypothetical protein); SFP05934.1 (DNA-binding transcriptional regulator, MerR family); SFP10836.1 (Hypothetical protein); SFP10881.1 (DNA-binding transcriptional regulator, AcrR family); SFP10920.1 (Drug resistance transporter, EmrB/QacA subfamily); SFP10962.1 (CubicO group peptidase, beta-lactamase class C family); SFP11007.1 (Hypothetical protein); SFP11048.1 (Hypothetical protein); SFP11091.1 (DNA-binding transcriptional regulator, MerR family); SFP11134.1 (Acetyltransferase (GNAT) family protein); SFQ42836.1 (DNA-binding transcriptional regulator, MerR family); SFQ42851.1 (Drug resistance transporter, EmrB/QacA subfamily); SFQ43873.1 (DNA-binding transcriptional regulator, MerR family); SFQ45789.1 (DNA-binding transcriptional regulator, MerR family) -> Mixed, incl. MerR transcriptional regulator, and Disulfide oxidoreductase activity
SFN15200.1 (DNA-binding transcriptional regulator, MerR family); SFO11902.1 (DNA-binding transcriptional regulator, MerR family); SFO14896.1 (DNA-binding transcriptional regulator, MerR family); SFO08471.1 (Hypothetical protein); SFO08497.1 (DNA-binding transcriptional regulator, MerR family); SFO34076.1 (DNA-binding transcriptional regulator, MerR family); SFO34107.1 (Polysaccharide deacetylase); SFO91636.1 (DNA-binding transcriptional regulator, MerR family); SFO92572.1 (DNA-binding transcriptional regulator, MerR family); SFO92598.1 (Hypothetical protein); SFP05934.1 (DNA-binding transcriptional regulator, MerR family); SFQ42836.1 (DNA-binding transcriptional regulator, MerR family); SFQ42851.1 (Drug resistance transporter, EmrB/QacA subfamily); SFQ43873.1 (DNA-binding transcriptional regulator, MerR family); SFQ45789.1 (DNA-binding transcriptional regulator, MerR family) -> MerR transcriptional regulator, and NodB homology domain
SFN15200.1 (DNA-binding transcriptional regulator, MerR family); SFO11902.1 (DNA-binding transcriptional regulator, MerR family); SFO14896.1 (DNA-binding transcriptional regulator, MerR family); SFO91636.1 (DNA-binding transcriptional regulator, MerR family); SFP05934.1 (DNA-binding transcriptional regulator, MerR family); SFQ43873.1 (DNA-binding transcriptional regulator, MerR family); SFQ45789.1 (DNA-binding transcriptional regulator, MerR family) -> MerR transcriptional regulator
SFP10962.1 (CubicO group peptidase, beta-lactamase class C family); SFP11007.1 (Hypothetical protein); SFP11048.1 (Hypothetical protein); SFP11091.1 (DNA-binding transcriptional regulator, MerR family); SFP11134.1 (Acetyltransferase (GNAT) family protein) -> Mixed, incl. Oxidoreductase, N-terminal domain, and Beta-lactamase
SFN13828.1 (Hypothetical protein); SFN13851.1 (Hypothetical protein); SFN13869.1 (Hypothetical protein); SFN13888.1 (Oxygen-independent coproporphyrinogen-3 oxidase); SFN44803.1 (CBS domain-containing protein); SFN54783.1 (Predicted phosphoribosyltransferase); SFN44837.1 (Dienelactone hydrolase); SFN89643.1 (CBS domain-containing protein); SFO34872.1 (Uncharacterized conserved protein, DUF2267 family); SFO53654.1 (Nucleotide-binding universal stress protein, UspA family); SFO53671.1 (Menaquinone-dependent protoporphyrinogen oxidase); SFO53687.1 (Nucleotide-binding universal stress protein, UspA family); SFO79457.1 (Zn-dependent protease (includes SpoIVFB)); SFO92079.1 (Hypothetical protein); SFP20593.1 (Erythromycin esterase); SFP32379.1 (CBS domain-containing protein); SFP32407.1 (BON domain-containing protein); SFP32435.1 (BON domain-containing protein); SFP32461.1 (Nucleotide-binding universal stress protein, UspA family); SFP32497.1 (Hypothetical protein); SFP32523.1 (Hypothetical protein); SFP32582.1 (Nucleotide-binding universal stress protein, UspA family); SFP32645.1 (Hypothetical protein); SFP32682.1 (Nucleotide-binding universal stress protein, UspA family); SFP32719.1 (Thiosulfate dehydrogenase [quinone] large subunit); SFP32752.1 (Nucleotide-binding universal stress protein, UspA family); SFP55051.1 (CBS domain-containing protein); SFP68646.1 (Hypothetical protein); SFP77064.1 (3-methyladenine DNA glycosylase AlkD); SFP96390.1 (CBS domain-containing protein); SFQ35879.1 (Histidine kinase-, DNA gyrase B-, and HSP90-like ATPase); SFQ35891.1 (Nitroimidazol reductase NimA, pyridoxamine 5'-phosphate oxidase superf); SFQ35912.1 (Cyclic nucleotide-binding domain-containing protein); SFQ35931.1 (Thiosulfate dehydrogenase [quinone] large subunit); SFQ35950.1 (Hypothetical protein); SFQ35971.1 (DNA-binding response regulator, NarL/FixJ family, contains REC and HTH); SFQ42933.1 (Hypothetical protein); SFQ42945.1 (Nucleotide-binding universal stress protein, UspA family); SFQ42901.1 (Hypothetical protein); SFQ42916.1 (Hypothetical protein) -> Mixed, incl. Response to hypoxia, and CBS domain superfamily
SFN44803.1 (CBS domain-containing protein); SFN54783.1 (Predicted phosphoribosyltransferase); SFN44837.1 (Dienelactone hydrolase); SFN89643.1 (CBS domain-containing protein); SFO34872.1 (Uncharacterized conserved protein, DUF2267 family); SFO79457.1 (Zn-dependent protease (includes SpoIVFB)); SFO92079.1 (Hypothetical protein); SFP20593.1 (Erythromycin esterase); SFP32379.1 (CBS domain-containing protein); SFP32407.1 (BON domain-containing protein); SFP32435.1 (BON domain-containing protein); SFP32461.1 (Nucleotide-binding universal stress protein, UspA family); SFP32497.1 (Hypothetical protein); SFP32523.1 (Hypothetical protein); SFP55051.1 (CBS domain-containing protein); SFP68646.1 (Hypothetical protein); SFP96390.1 (CBS domain-containing protein); SFQ35950.1 (Hypothetical protein) -> Mixed, incl. CBS domain superfamily, and Erythromycin esterase
SFN44803.1 (CBS domain-containing protein); SFN89643.1 (CBS domain-containing protein); SFO79457.1 (Zn-dependent protease (includes SpoIVFB)); SFO92079.1 (Hypothetical protein); SFP32379.1 (CBS domain-containing protein); SFP32407.1 (BON domain-containing protein); SFP32435.1 (BON domain-containing protein); SFP32461.1 (Nucleotide-binding universal stress protein, UspA family); SFP32497.1 (Hypothetical protein); SFP32523.1 (Hypothetical protein); SFP55051.1 (CBS domain-containing protein); SFP96390.1 (CBS domain-containing protein) -> CBS domain superfamily, and Ribosome hibernation promotion factor-like
SFN44803.1 (CBS domain-containing protein); SFN89643.1 (CBS domain-containing protein); SFO79457.1 (Zn-dependent protease (includes SpoIVFB)); SFO92079.1 (Hypothetical protein); SFP32523.1 (Hypothetical protein) -> Modulation by symbiont of host immune response, and Ribosome hibernation promotion factor-like
SFP32379.1 (CBS domain-containing protein); SFP32407.1 (BON domain-containing protein); SFP32435.1 (BON domain-containing protein); SFP32461.1 (Nucleotide-binding universal stress protein, UspA family); SFP32497.1 (Hypothetical protein) -> Uncharacterised conserved protein UCP036990, CBS, BON, and Universal stress protein A family
SFN54783.1 (Predicted phosphoribosyltransferase); SFN44837.1 (Dienelactone hydrolase); SFO34872.1 (Uncharacterized conserved protein, DUF2267 family); SFP20593.1 (Erythromycin esterase); SFQ35950.1 (Hypothetical protein) -> Mixed, incl. Erythromycin esterase, and Protein of unknown function DUF2267
SFN13828.1 (Hypothetical protein); SFN13851.1 (Hypothetical protein); SFN13869.1 (Hypothetical protein); SFN13888.1 (Oxygen-independent coproporphyrinogen-3 oxidase); SFO53654.1 (Nucleotide-binding universal stress protein, UspA family); SFO53671.1 (Menaquinone-dependent protoporphyrinogen oxidase); SFO53687.1 (Nucleotide-binding universal stress protein, UspA family); SFP32582.1 (Nucleotide-binding universal stress protein, UspA family); SFP32645.1 (Hypothetical protein); SFP32682.1 (Nucleotide-binding universal stress protein, UspA family); SFP32719.1 (Thiosulfate dehydrogenase [quinone] large subunit); SFP32752.1 (Nucleotide-binding universal stress protein, UspA family); SFP77064.1 (3-methyladenine DNA glycosylase AlkD); SFQ35879.1 (Histidine kinase-, DNA gyrase B-, and HSP90-like ATPase); SFQ35891.1 (Nitroimidazol reductase NimA, pyridoxamine 5'-phosphate oxidase superf); SFQ35912.1 (Cyclic nucleotide-binding domain-containing protein); SFQ35931.1 (Thiosulfate dehydrogenase [quinone] large subunit); SFQ35971.1 (DNA-binding response regulator, NarL/FixJ family, contains REC and HTH) -> Mixed, incl. Universal stress protein A family, and Oxidoreductase activity, acting on the CH-CH group of donors, oxygen as acceptor
SFP32582.1 (Nucleotide-binding universal stress protein, UspA family); SFP32645.1 (Hypothetical protein); SFP32682.1 (Nucleotide-binding universal stress protein, UspA family); SFP32719.1 (Thiosulfate dehydrogenase [quinone] large subunit); SFP32752.1 (Nucleotide-binding universal stress protein, UspA family); SFP77064.1 (3-methyladenine DNA glycosylase AlkD); SFQ35879.1 (Histidine kinase-, DNA gyrase B-, and HSP90-like ATPase); SFQ35891.1 (Nitroimidazol reductase NimA, pyridoxamine 5'-phosphate oxidase superf); SFQ35912.1 (Cyclic nucleotide-binding domain-containing protein); SFQ35931.1 (Thiosulfate dehydrogenase [quinone] large subunit); SFQ35971.1 (DNA-binding response regulator, NarL/FixJ family, contains REC and HTH) -> Mixed, incl. Universal stress protein A family, and DoxX
SFQ35879.1 (Histidine kinase-, DNA gyrase B-, and HSP90-like ATPase); SFQ35891.1 (Nitroimidazol reductase NimA, pyridoxamine 5'-phosphate oxidase superf); SFQ35912.1 (Cyclic nucleotide-binding domain-containing protein); SFQ35931.1 (Thiosulfate dehydrogenase [quinone] large subunit); SFQ35971.1 (DNA-binding response regulator, NarL/FixJ family, contains REC and HTH) -> Mixed, incl. Nitric oxide binding, and Pyridoxamine 5-phosphate oxidase-related
SFN13828.1 (Hypothetical protein); SFN13851.1 (Hypothetical protein); SFN13869.1 (Hypothetical protein); SFN13888.1 (Oxygen-independent coproporphyrinogen-3 oxidase); SFO53654.1 (Nucleotide-binding universal stress protein, UspA family); SFO53671.1 (Menaquinone-dependent protoporphyrinogen oxidase); SFO53687.1 (Nucleotide-binding universal stress protein, UspA family) -> Mixed, incl. Oxidoreductase activity, acting on the CH-CH group of donors, oxygen as acceptor, and Universal stress protein A family
SFN08816.1 (PH domain-containing protein); SFN08834.1 (Hypothetical protein); SFN09894.1 (Hypothetical protein); SFN13810.1 (Protein of unknown function); SFN15800.1 (Hypothetical protein); SFN26650.1 (Hypothetical protein); SFN26676.1 (Nucleoside 2-deoxyribosyltransferase like); SFN26836.1 (Uncharacterized membrane protein HdeD, DUF308 family); SFN26863.1 (MerR family transcriptional regulator, redox-sensitive transcriptional); SFN46108.1 (Hypothetical protein); SFN46131.1 (Putative membrane protein); SFO13440.1 (Uncharacterized conserved protein PhnB, glyoxalase superfamily); SFO13476.1 (Putative membrane protein); SFO13508.1 (Hypothetical protein); SFO13554.1 (Hypothetical protein); SFO13579.1 (Hypothetical protein); SFO24328.1 (Membrane protein implicated in regulation of membrane protease activit); SFO63147.1 (Protease-4); SFP02572.1 (Hypothetical protein); SFP02598.1 (8-oxo-dGTP diphosphatase); SFP02625.1 (Flotillin); SFP02655.1 (Hypothetical protein); SFP02682.1 (Hypothetical protein); SFQ06638.1 (PH domain-containing protein); SFQ06668.1 (Hypothetical protein); SFQ06698.1 (Hypothetical protein); SFQ06745.1 (Hypothetical protein); SFQ10330.1 (Uncharacterized membrane protein YjjP, DUF1212 family); SFQ29071.1 (Short C-terminal domain-containing protein) -> Mixed, incl. Bacterial PH domain, and Protein of unknown function DUF4870
SFN08816.1 (PH domain-containing protein); SFN08834.1 (Hypothetical protein); SFN15800.1 (Hypothetical protein); SFN26650.1 (Hypothetical protein); SFN26676.1 (Nucleoside 2-deoxyribosyltransferase like); SFN26836.1 (Uncharacterized membrane protein HdeD, DUF308 family); SFN26863.1 (MerR family transcriptional regulator, redox-sensitive transcriptional); SFN46108.1 (Hypothetical protein); SFN46131.1 (Putative membrane protein); SFO13440.1 (Uncharacterized conserved protein PhnB, glyoxalase superfamily); SFO13476.1 (Putative membrane protein); SFO13508.1 (Hypothetical protein); SFO13554.1 (Hypothetical protein); SFO13579.1 (Hypothetical protein); SFO63147.1 (Protease-4); SFQ06638.1 (PH domain-containing protein); SFQ06668.1 (Hypothetical protein); SFQ06698.1 (Hypothetical protein); SFQ06745.1 (Hypothetical protein); SFQ29071.1 (Short C-terminal domain-containing protein) -> Mixed, incl. Bacterial PH domain, and Electron transporter, transferring electrons within the cyclic electron transport pathway of photosynthesis activity
SFN08816.1 (PH domain-containing protein); SFN15800.1 (Hypothetical protein); SFN46108.1 (Hypothetical protein); SFN46131.1 (Putative membrane protein); SFO13440.1 (Uncharacterized conserved protein PhnB, glyoxalase superfamily); SFO13476.1 (Putative membrane protein); SFO13508.1 (Hypothetical protein); SFO13554.1 (Hypothetical protein); SFO13579.1 (Hypothetical protein); SFO63147.1 (Protease-4); SFQ06638.1 (PH domain-containing protein); SFQ06668.1 (Hypothetical protein); SFQ06698.1 (Hypothetical protein); SFQ06745.1 (Hypothetical protein); SFQ29071.1 (Short C-terminal domain-containing protein) -> Mixed, incl. Bacterial PH domain, and Lipid translocation
SFN08816.1 (PH domain-containing protein); SFN15800.1 (Hypothetical protein); SFN46108.1 (Hypothetical protein); SFN46131.1 (Putative membrane protein); SFO13440.1 (Uncharacterized conserved protein PhnB, glyoxalase superfamily); SFO13476.1 (Putative membrane protein); SFO13508.1 (Hypothetical protein); SFO13554.1 (Hypothetical protein); SFO13579.1 (Hypothetical protein); SFO63147.1 (Protease-4) -> Bacterial PH domain, and Electron transporter, transferring electrons within the cyclic electron transport pathway of photosynthesis activity
SFN08816.1 (PH domain-containing protein); SFN15800.1 (Hypothetical protein); SFN46108.1 (Hypothetical protein); SFN46131.1 (Putative membrane protein); SFO63147.1 (Protease-4) -> Bacterial PH domain, and Electron transporter, transferring electrons within the cyclic electron transport pathway of photosynthesis activity
SFO13440.1 (Uncharacterized conserved protein PhnB, glyoxalase superfamily); SFO13476.1 (Putative membrane protein); SFO13508.1 (Hypothetical protein); SFO13554.1 (Hypothetical protein); SFO13579.1 (Hypothetical protein) -> Bacterial PH domain, and Thiazole synthase activity
SFN09894.1 (Hypothetical protein); SFN13810.1 (Protein of unknown function); SFO24328.1 (Membrane protein implicated in regulation of membrane protease activit); SFP02625.1 (Flotillin); SFQ10330.1 (Uncharacterized membrane protein YjjP, DUF1212 family) -> Protein of unknown function DUF4870, and Flotillin family
SFN56125.1 (Predicted arabinose efflux permease, MFS family); SFN56159.1 (Hypothetical protein); SFN56190.1 (Hypothetical protein); SFN56222.1 (Putative transcriptional regulator); SFN56257.1 (NADPH:quinone reductase); SFN56319.1 (VanZ like family protein); SFO46173.1 (Hypothetical protein); SFO46217.1 (Hypothetical protein); SFO46237.1 (Acyl-CoA reductase); SFO46254.1 (Hypothetical protein); SFO46273.1 (Hypothetical protein); SFO46293.1 (Hypothetical protein); SFP89631.1 (Hypothetical protein); SFP89655.1 (L,D-transpeptidase catalytic domain); SFP89723.1 (DNA-binding transcriptional regulator, MarR family); SFP89745.1 (Two-component system, unclassified family, response regulator); SFP89800.1 (Serine phosphatase RsbU, regulator of sigma subunit); SFP89825.1 (RNA polymerase sigma-70 factor, ECF subfamily); SFP89850.1 (Hypothetical protein) -> Mostly uncharacterized, incl. VanZ-like, and L,D-transpeptidase catalytic domain
SFO46173.1 (Hypothetical protein); SFO46217.1 (Hypothetical protein); SFO46237.1 (Acyl-CoA reductase); SFO46254.1 (Hypothetical protein); SFO46273.1 (Hypothetical protein); SFO46293.1 (Hypothetical protein); SFP89631.1 (Hypothetical protein); SFP89655.1 (L,D-transpeptidase catalytic domain); SFP89723.1 (DNA-binding transcriptional regulator, MarR family); SFP89745.1 (Two-component system, unclassified family, response regulator); SFP89800.1 (Serine phosphatase RsbU, regulator of sigma subunit); SFP89825.1 (RNA polymerase sigma-70 factor, ECF subfamily); SFP89850.1 (Hypothetical protein) -> Mostly uncharacterized, incl. L,D-transpeptidase catalytic domain, and Aldehyde dehydrogenase, cysteine active site
SFP89723.1 (DNA-binding transcriptional regulator, MarR family); SFP89745.1 (Two-component system, unclassified family, response regulator); SFP89800.1 (Serine phosphatase RsbU, regulator of sigma subunit); SFP89825.1 (RNA polymerase sigma-70 factor, ECF subfamily); SFP89850.1 (Hypothetical protein) -> Mixed, incl. PPM-type phosphatase-like domain, and Sigma-70, region 4
SFO46217.1 (Hypothetical protein); SFO46237.1 (Acyl-CoA reductase); SFO46254.1 (Hypothetical protein); SFO46273.1 (Hypothetical protein); SFO46293.1 (Hypothetical protein) -> Mixed, incl. Aldehyde dehydrogenase, cysteine active site
SFO87520.1 (Short chain dehydrogenase); SFO87550.1 (Short chain dehydrogenase); SFO87580.1 (aspartyl-tRNA(Asn)/glutamyl-tRNA(Gln) amidotransferase subunit A); SFO87609.1 (enoyl-CoA hydratase); SFO87642.1 (glutaryl-CoA dehydrogenase) -> Enoyl-(Acyl carrier protein) reductase, and Amidase, conserved site
SFN56125.1 (Predicted arabinose efflux permease, MFS family); SFN56159.1 (Hypothetical protein); SFN56190.1 (Hypothetical protein); SFN56222.1 (Putative transcriptional regulator); SFN56257.1 (NADPH:quinone reductase) -> Mixed, incl. Zinc-binding dehydrogenase, and Helix-turn-helix XRE-family like proteins
SFN30378.1 (Predicted arabinose efflux permease, MFS family); SFN30402.1 (Regulatory protein, arsR family); SFN96652.1 (Membrane protein YfhO); SFN98777.1 (Hypothetical protein); SFO32082.1 (RHS repeat-associated core domain-containing protein); SFO32103.1 (Concanavalin A-like lectin/glucanases superfamily protein); SFO56368.1 (Thiamine biosynthesis lipoprotein); SFO59495.1 (Major Facilitator Superfamily protein); SFO59516.1 (DNA-binding transcriptional regulator, MarR family); SFO59537.1 (Flavin-dependent oxidoreductase, luciferase family (includes alkanesul); SFO66210.1 (Sugar-specific transcriptional regulator TrmB); SFO66228.1 (PA domain-containing protein); SFO76637.1 (Gas vesicle protein K); SFO76664.1 (Gas vesicle protein); SFO76682.1 (Gas vesicle synthesis protein GvpL/GvpF); SFO76706.1 (Gas vesicle protein); SFO76734.1 (Gas vesicle synthesis protein GvpO); SFO76753.1 (Gas vesicle protein G); SFO76777.1 (Gas vesicle synthesis protein GvpL/GvpF); gvpA (Gas vesicle protein); SFO76819.1 (Hypothetical protein); SFO76868.1 (Hypothetical protein); SFO76910.1 (Na+/H+ antiporter subunit); SFO77031.1 (Hypothetical protein); SFO74306.1 (Hypothetical protein); SFO74322.1 (Hypothetical protein); SFO74340.1 (Pimeloyl-ACP methyl ester carboxylesterase); SFO90118.1 (CO dehydrogenase maturation factor); SFO95103.1 (Hypothetical protein); SFO95141.1 (Dienelactone hydrolase); SFO95182.1 (Hypothetical protein); SFP01032.1 (Serine protease, subtilisin family); SFP25045.1 (Uncharacterized membrane protein); SFP18711.1 (Predicted protein); SFP41508.1 (Hypothetical protein); SFP41547.1 (Flavin-dependent oxidoreductase, luciferase family (includes alkanesul); SFP54104.1 (Predicted arabinose efflux permease, MFS family); SFP60944.1 (Polyketide cyclase / dehydrase and lipid transport); SFP60983.1 (Uncharacterized membrane protein); SFP61785.1 (MarR family protein); SFP54132.1 (Helix-turn-helix domain-containing protein); SFQ05645.1 (Pimeloyl-ACP methyl ester carboxylesterase); SFQ05683.1 (DNA-binding transcriptional activator of the SARP family); SFQ24652.1 (Hypothetical protein); SFQ46434.1 (Conserved hypothetical protein); SFQ46448.1 (acyl-CoA thioester hydrolase) -> Mostly uncharacterized, incl. Vacuole, and Polyketide cyclase/dehydrase-like ORF3
